1,4-dihydroxy-2-naphthoate biosynthesis in Corallococcus coralloides DSM 2259

Class: Quinol/quinone metabolism. Proteins placed by automatic annotation (unreviewed entries).

Sub-pathway: 1,4-dihydroxy-2-naphthoate from chorismate
Step 2 of 7: 2-succinyl-5-enolpyruvyl-6-hydroxy-3-cyclohexene-1-carboxylic-acid synthase (EC 2.2.1.9). Genes: menD (COCOR_04515, H8MGN8)
  isochorismate + 2-oxoglutarate + H(+) = 5-enolpyruvoyl-6-hydroxy-2-succinyl-cyclohex-3-ene-1-carboxylate + CO2 [RHEA:25593]
Step 3 of 7: 2-succinyl-6-hydroxy-2,4-cyclohexadiene-1-carboxylate synthase (EC 4.2.99.20). Genes: ytxM (COCOR_04514, H8MGN7)
  5-enolpyruvoyl-6-hydroxy-2-succinyl-cyclohex-3-ene-1-carboxylate = (1R,6R)-6-hydroxy-2-succinyl-cyclohexa-2,4-diene-1-carboxylate + pyruvate [RHEA:25597]
Step 4 of 7: o-succinylbenzoate synthase (EC 4.2.1.113). Genes: menC (COCOR_04512, H8MGN5)
  (1R,6R)-6-hydroxy-2-succinyl-cyclohexa-2,4-diene-1-carboxylate = 2-succinylbenzoate + H2O [RHEA:10196]
Step 5 of 7: o-succinylbenzoate--CoA ligase (EC 6.2.1.26). Genes: menE (COCOR_04511, H8MGN4)
  2-succinylbenzoate + ATP + CoA = 2-succinylbenzoyl-CoA + AMP + diphosphate [RHEA:17009]
Step 6 of 7: 1,4-dihydroxy-2-naphthoyl-CoA synthase (EC 4.1.3.36). Genes: menB (COCOR_02731, H8MVG6)
  2-succinylbenzoyl-CoA + H(+) = 1,4-dihydroxy-2-naphthoyl-CoA + H2O [RHEA:26562]
